Organism: Pisum sativum
Source: MapMan bin assignment (PLAZA 5.0)

Genes assigned to this bin (1):
- Psat1g054440

MapMan bin: Protein modification > lipidation > glycophosphatidylinositol (GPI) anchor addition > GPI transamidase complex > component GAA1
Identifier: 18.3.4.2.5
Parent bin: Protein modification > lipidation > glycophosphatidylinositol (GPI) anchor addition > GPI transamidase complex
